Organism: Permianibacter aggregans HW001, genome GCF_009756665.1 (Gammaproteobacteria); 12 of 16 orthologous groups of one pathway present.

- RsmA, 16S rRNA A1518 and A1519 N6-dimethyltransferase RsmA/KsgA/DIM1 (COG0030; EC 2.1.1.182): E2H98_RS12485 (WP_133589024.1, 259 aa)
  adenosine(1518)/adenosine(1519) in 16S rRNA + 4 S-adenosyl-L-methionine = N(6)-dimethyladenosine(1518)/N(6)-dimethyladenosine(1519) in 16S rRNA + 4 S-adenosyl-L-homocysteine + 4 H(+)
- RsmB, 16S rRNA C967 or C1407 C5-methylase, RsmB/RsmF family (COG0144; EC 2.1.1.176): E2H98_RS06830 (WP_133588587.1, 461 aa), E2H98_RS07020 (WP_133588514.1, 444 aa), E2H98_RS09705 (WP_133591995.1, 429 aa)
  cytidine(967) in 16S rRNA + S-adenosyl-L-methionine = 5-methylcytidine(967) in 16S rRNA + S-adenosyl-L-homocysteine + H(+)
- RsmC, 16S rRNA G1207 or 23S rRNA G1835 methylase RsmC/RlmG (COG2813; EC 2.1.1.172;EC 2.1.1.174): E2H98_RS04175 (WP_133593784.1, 197 aa)
  guanosine(1207) in 16S rRNA + S-adenosyl-L-methionine = N(2)-methylguanosine(1207) in 16S rRNA + S-adenosyl-L-homocysteine + H(+); guanosine(1835) in 23S rRNA + S-adenosyl-L-methionine = N(2)-methylguanosine(1835) in 23S rRNA + S-adenosyl-L-homocysteine + H(+)
- RsmD, 16S rRNA G966 N2-methylase RsmD (COG0742; EC 2.1.1.171): E2H98_RS12415 (WP_133589048.1, 195 aa)
  guanosine(966) in 16S rRNA + S-adenosyl-L-methionine = N(2)-methylguanosine(966) in 16S rRNA + S-adenosyl-L-homocysteine + H(+)
- RsmE, 16S rRNA U1498 N3-methylase RsmE (COG1385; EC 2.1.1.193): E2H98_RS12110 (WP_133589157.1, 242 aa)
  uridine(1498) in 16S rRNA + S-adenosyl-L-methionine = N(3)-methyluridine(1498) in 16S rRNA + S-adenosyl-L-homocysteine + H(+)
- RsmG, 16S rRNA G527 N7-methylase RsmG (COG0357; EC 2.1.1.170): E2H98_RS09560 (WP_133592049.1, 208 aa)
  guanosine(527) in 16S rRNA + S-adenosyl-L-methionine = N(7)-methylguanosine(527) in 16S rRNA + S-adenosyl-L-homocysteine
- RmsH, 16S rRNA C1402 N4-methylase RsmH (COG0275; EC 2.1.1.199): E2H98_RS04930 (WP_133593083.1, 305 aa)
  cytidine(1402) in 16S rRNA + S-adenosyl-L-methionine = N(4)-methylcytidine(1402) in 16S rRNA + S-adenosyl-L-homocysteine + H(+)
- RsmI, 16S rRNA C1402 (ribose-2'-O) methylase RsmI (COG0313; EC 2.1.1.198): E2H98_RS06155 (WP_133592168.1, 284 aa)
  cytidine(1402) in 16S rRNA + S-adenosyl-L-methionine = 2'-O-methylcytidine(1402) in 16S rRNA + S-adenosyl-L-homocysteine + H(+)
- RimM, 16S rRNA maturation factor RimM (COG0806): E2H98_RS16980 (WP_133586896.1, 168 aa)
- RsuA, 16S rRNA U516 or 23S rRNA U2605 pseudouridylate synthase RsuA (COG1187; EC 5.4.99.19): E2H98_RS01210 (WP_133589851.1, 185 aa), E2H98_RS02515 (WP_198325292.1, 228 aa), E2H98_RS03630 (WP_133587903.1, 432 aa)
  uridine(516) in 16S rRNA = pseudouridine(516) in 16S rRNA
- YbeY, 16S rRNA maturation RNase YbeY (COG0319): E2H98_RS05435 (WP_133590843.1, 158 aa)
- RlmE, 16S rRNA U1369 methylase RlmE/FtsJ (COG0293): E2H98_RS13230 (WP_133593497.1, 207 aa)
Not found in this genome: IMP4 (COG2136), Nop10 (COG2260), Tsr3 (COG2042), GAR1 (COG3277)

Pathway or system: 16S rRNA modification.
